One subsystem of Aliivibrio_finisterrensis_MAG_01__testmultiplegenomes_RAST_fbamodel_SEED_model (TheMEMOLab/SalmonMicrobialGenomeAtlas_SMGA), a genome-scale metabolic model of Aliivibrio finisterrensis: 5 reactions and 1 gene.
The model file names no subsystems; reactions are grouped by the subsystem or pathway that their identifiers have in BiGG, VMH, KEGG or MetaCyc, so a group may be only a fragment of its pathway.

1. 1D myo Inositol 3 phosphate phosphohydrolase, EC 3.1.3.25
   H2O + Inositol 3-phosphate -> Phosphate + L-Inositol  (cytosol_0)
   Genes: Aliivibrio_finisterrensis_MAG_01__testmultiplegenomes.RAST.CDS.620

2. dTTP:alpha-D-glucose-1-phosphate thymidylyltransferase, EC 2.7.7.24
   Glucose-1-phosphate + TTP -> PPi + dTDPglucose  (cytosol_0)
   Genes: unknown gene

3. dTDPglucose 4,6-hydro-lyase, EC 4.2.1.46
   dTDPglucose -> H2O + dTDP-4-oxo-6-deoxy-D-glucose  (cytosol_0)
   Genes: unknown gene

4. dTDP-4-dehydro-6-deoxy-D-glucose 3,5-epimerase, EC 5.1.3.13
   dTDP-4-oxo-6-deoxy-D-glucose -> dTDP-4-oxo-L-rhamnose  (cytosol_0)
   Genes: unknown gene

5. dTDP-6-deoxy-L-mannose:NADP+ 4-oxidoreductase, EC 1.1.1.133
   H+ + NADPH + dTDP-4-oxo-L-rhamnose -> dTDP-rhamnose + NADP  (cytosol_0)
   Genes: unknown gene

Subsystem: Streptomycin biosynthesis